Organism: Candidatus Francisella endociliophora. Proteins placed by automatic annotation (unreviewed entries).

Sub-pathway: acetyl-CoA from acetate
Step 1 of 2: acetate kinase (EC 2.7.2.1). Genes: ackA (LO80_06810, A0A097EQ79)
  acetate + ATP = acetyl phosphate + ADP [RHEA:11352]
Step 2 of 2: phosphate acetyltransferase (EC 2.3.1.8). Genes: LO80_06815 (A0A097EQ61)
  acetyl-CoA + phosphate = acetyl phosphate + CoA [RHEA:19521]

Pathway: acetyl-CoA biosynthesis (metabolic intermediate biosynthesis) in Candidatus Francisella endociliophora.
